Organism: Mus musculus
Source: Rat Genome Database disease ontology annotations
Evidence codes: ISO sequence orthology

Genes annotated directly (7):
- Amhr2 (anti-Mullerian hormone type 2 receptor): ISO PMID:17988723
- Fgfr2 (fibroblast growth factor receptor 2): ISO PMID:17243131
- Inha (inhibin alpha): ISO PMID:11720904
- Kit (Kit proto-oncogene receptor tyrosine kinase): ISO from ClinVar; ISO PMID:10362788
- Pou5f1 (POU domain, class 5, transcription factor 1): ISO PMID:15371950
- Set (SET nuclear proto-oncogene): ISO from ClinVar
- St14 (suppression of tumorigenicity 14 (colon carcinoma)): ISO PMID:16439987

Disease: dysgerminoma
A germ cell cancer that derives from cells that give rise to egg cells.
Identifier: DOID:4441
Synonyms: disgerminoma; disgerminomas; dysgerminomas
Parent terms: is a ovarian cancer; is a germinoma
